A KEGG organism pathway
Organism: Pseudolysobacter antarcticus (Prokaryotes > Bacteria > other Gammaproteobacteria > Pseudolysobacter)
Projected from a reference pathway through KEGG orthologs, so not all of it need apply to this organism.
Only part of this genome's gene assignments is listed here.

## Genes
  rrf (ELE36_01495): 5S ribosomal RNA [K01985]
  rplK (ELE36_15105): large subunit ribosomal protein L11 [K02867]
  ELE36_02490: 50S ribosomal protein L13 [K02871]
  ELE36_15000: 50S ribosomal protein L14 [K02874]
  rplQ (ELE36_14925): large subunit ribosomal protein L17 [K02879]
  ELE36_15035: 50S ribosomal protein L2 [K02886]
  rplU (ELE36_11355): large subunit ribosomal protein L21 [K02888]
  ELE36_15025: 50S ribosomal protein L22 [K02890]
  ELE36_14995: 50S ribosomal protein L24 [K02895]
  ELE36_18850: 50S ribosomal protein L28 [K02902]
  ELE36_15010: 50S ribosomal protein L29 [K02904]
  ELE36_17425: type B 50S ribosomal protein L31 [K02909]
  rpmG (ELE36_18845): large subunit ribosomal protein L33 [K02913]
  ELE36_20190: 50S ribosomal protein L34 [K02914]
  ELE36_08220: 30S ribosomal protein S1 [K02945]
  rpsR (ELE36_06415): small subunit ribosomal protein S18 [K02963]
  ELE36_15030: 30S ribosomal protein S19 [K02965]
  rpsB (ELE36_14520): small subunit ribosomal protein S2 [K02967]
  ELE36_02495: 30S ribosomal protein S9 [K02996]

The pathway described above: Ribosome - Pseudolysobacter antarcticus
KEGG pathway xbc03010
Class: Genetic Information Processing > Translation
